Ligand: K4BL29
Organism: Solanum lycopersicum

Receptors in cell-cell communication lists:
K4CRZ6: listed by PlantPhoneDB; from orthologs
K4D6K5: listed by PlantPhoneDB; from orthologs